Trehalose biosynthesis in Erythrobacter litoralis HTCC2594

Class: Glycan biosynthesis. Proteins placed by automatic annotation (unreviewed entries).

Member: trehalose-phosphatase (EC 3.1.3.12). Genes: ELI_04680 (Q2NBB3)
  alpha,alpha-trehalose 6-phosphate + H2O = alpha,alpha-trehalose + phosphate [RHEA:23420]
